Peptidoglycan recycling in Candidatus Micropelagius thuwalensis

Class: Cell wall biogenesis. Proteins placed by automatic annotation (unreviewed entries).

Member: anhydro-N-acetylmuramic acid kinase (EC 2.7.1.170). Genes: rpsF (RS24_00502, U2WVH4)
  1,6-anhydro-N-acetyl-beta-muramate + ATP + H2O = N-acetyl-D-muramate 6-phosphate + ADP + H(+) [RHEA:24952]
